# rabeprazole pharmacodynamics pathway

Organism: Heterocephalus glaber
Source: Rat Genome Database Pathway Ontology annotations
Evidence codes: ISO sequence orthology

The pathway of rabeprazole-target interaction and of the biochemical or physiological responses to drug. Rabeprazole is a compound in the class of proton pump inhibitors used in the treatment of acid-related disorders. Genetic variations can cause differences in the response of the organism to the drug.

Genes annotated directly: ISO from SMPDB (10):
Clic2, Sst, Gast, Atp4a, Atp4b, Ca1, Chrm3, Slc26a3, Cckbr, Hrh2

Identifier: PW:0001848
Parent terms: is a rabeprazole drug pathway
